# Photosynthesis > photophosphorylation > chlororespiration

Organism: Chlamydomonas reinhardtii
Source: MapMan bin assignment (PLAZA 5.0)

Photosynthesis > photophosphorylation > chlororespiration > NADH dehydrogenase-like (NDH) complex (3):
- CHLRE_07g339150v5 (uncharacterized protein)
- CHLRE_04g231222v5 (uncharacterized protein)
- CHLRE_17g741450v5 (uncharacterized protein)

Photosynthesis > photophosphorylation > chlororespiration > non-heme diiron quinol oxidase (PTOX) (2):
CHLRE_07g350750v5, CHLRE_03g172500v5

Identifier: 1.1.8
Parent bin: Photosynthesis > photophosphorylation
Child terms with annotated genes: Photosynthesis > photophosphorylation > chlororespiration > NADH dehydrogenase-like (NDH) complex (3); Photosynthesis > photophosphorylation > chlororespiration > non-heme diiron quinol oxidase (PTOX) (2)
